AGORA2 Enterococcus faecalis ERR1203927: Cholesterol metabolism
Organism: Enterococcus faecalis ERR1203927
4 reactions and 5 genes.

reaction | equation | compartment | EC | gene rule | PMID
DMATT: Dimethylallyltranstransferase | Dimethylallyl diphosphate + Isopentenyl diphosphate → Geranyl diphosphate + Diphosphate | cytosol | 2.5.1.1 | ERR1203927.contigs.RAST.CDS.1165 and unknown genes | -
GRTT: Geranyltranstransferase | Geranyl diphosphate + Isopentenyl diphosphate → Farnesyl diphosphate + Diphosphate | cytosol | 2.5.1.10 | ERR1203927.contigs.RAST.CDS.1165 and unknown genes | -
FRTT: Farnesyltranstransferase | Farnesyl diphosphate + Isopentenyl diphosphate → 2-trans,6-trans,10-trans-geranylgeranyl diphosphate(3-) + Diphosphate | cytosol | 2.5.1.29 | (ERR1203927.contigs.RAST.CDS.194 or ERR1203927.contigs.RAST.CDS.1827) or ERR1203927.contigs.RAST.CDS.195 | -
FT: Farnesyltranstransferase (Trans, Trans, Cis-Geranylgeranyl Diphosphate-Generating) | Farnesyl diphosphate + Isopentenyl diphosphate → Diphosphate + trans,trans,cis-Geranylgeranyl diphosphate | cytosol | 2.5.1.- | ERR1203927.contigs.RAST.CDS.2631 | -